A KEGG organism pathway
Organism: Spiroplasma sp. NBRC 100390 (Prokaryotes > Bacteria > Mycoplasmatota > Spiroplasma)
Genes are placed on KEGG's reference pathway by orthology. The organism may not use every step.

## Reaction sequence 1 (genes listed for only part of it)
(1) beta-D-Glucose 6-phosphate => D-Glucono-1,5-lactone 6-phosphate. Reaction R02736 or R10907. No gene is listed for this step.
(2) D-Glucono-1,5-lactone 6-phosphate => 6-Phospho-D-gluconate. Reaction R02035. No gene is listed for this step.
(3) 6-Phospho-D-gluconate => D-Ribulose 5-phosphate. Reaction R01528 or R10221. No gene is listed for this step.
(4) D-Ribulose 5-phosphate <=> D-Xylulose 5-phosphate (R01529, EC 5.1.3.1). Catalysed by ribulose-phosphate 3-epimerase: rpe (S100390_v1c08540), rpe (S100390_v1c04930).
(5) From the product of step 3: D-Ribulose 5-phosphate <=> D-Ribose 5-phosphate. D-Ribose 5-phosphate <=> D-Ribulose 5-phosphate (R01056, EC 5.3.1.6). Catalysed by ribose 5-phosphate isomerase B: rpiB (S100390_v1c01120).
(6) D-Ribose 5-phosphate + D-Xylulose 5-phosphate <=> Sedoheptulose 7-phosphate + D-Glyceraldehyde 3-phosphate. Sedoheptulose 7-phosphate + D-Glyceraldehyde 3-phosphate <=> D-Ribose 5-phosphate + D-Xylulose 5-phosphate (R01641, EC 2.2.1.1). Catalysed by transketolase: tkt (S100390_v1c04460), tkt (S100390_v1c05710).
(7) Sedoheptulose 7-phosphate + D-Glyceraldehyde 3-phosphate <=> D-Erythrose 4-phosphate + D-Fructose 6-phosphate. Reaction R08575. No gene is listed for this step.
(8) D-Erythrose 4-phosphate + D-Xylulose 5-phosphate <=> D-Fructose 6-phosphate + D-Glyceraldehyde 3-phosphate. D-Fructose 6-phosphate + D-Glyceraldehyde 3-phosphate <=> D-Erythrose 4-phosphate + D-Xylulose 5-phosphate (R01067, EC 2.2.1.1). Catalysed by transketolase: tkt.
(9) D-Fructose 6-phosphate <=> alpha-D-Glucose 6-phosphate. alpha-D-Glucose 6-phosphate <=> D-Fructose 6-phosphate (R13199, EC 5.3.1.9). Catalysed by glucose-6-phosphate isomerase: pgi (S100390_v1c01850).
(10) alpha-D-Glucose 6-phosphate <=> beta-D-Glucose 6-phosphate (R02739, EC 5.3.1.9). Catalysed by glucose-6-phosphate isomerase: pgi.

## Reaction sequence 2 (genes listed for only part of it)
(1) D-Ribulose 5-phosphate + Formaldehyde <=> D-arabino-Hex-3-ulose 6-phosphate. Reaction R05338. No gene is listed for this step.
(2) D-arabino-Hex-3-ulose 6-phosphate <=> D-Fructose 6-phosphate. Reaction R05339. No gene is listed for this step.
(3) D-Fructose 6-phosphate => D-Fructose 1,6-bisphosphate. ATP + D-Fructose 6-phosphate <=> ADP + D-Fructose 1,6-bisphosphate (R00756, EC 2.7.1.11). Catalysed by 6-phosphofructokinase 1: pfkA (S100390_v1c06940).
(4) D-Fructose 1,6-bisphosphate <=> D-Glyceraldehyde 3-phosphate. D-Fructose 1,6-bisphosphate <=> Glycerone phosphate + D-Glyceraldehyde 3-phosphate (R01068, EC 4.1.2.13). Catalysed by fructose-bisphosphate aldolase, class II: fbaA (S100390_v1c10240).

## Further reactions
  2-Dehydro-3-deoxy-6-phospho-D-gluconate <=> D-Glyceraldehyde 3-phosphate + Pyruvate (R05605, EC 4.1.2.14). Catalysed by 2-dehydro-3-deoxyphosphogluconate aldolase / (4S)-4-hydroxy-2-oxoglutarate aldolase: kdgA (S100390_v1c04470).
  D-Ribose 5-phosphate <=> 5-Phospho-alpha-D-ribose 1-diphosphate. ATP + D-Ribose 5-phosphate <=> AMP + 5-Phospho-alpha-D-ribose 1-diphosphate (R01049, EC 2.7.6.1). Catalysed by ribose-phosphate pyrophosphokinase: prsA (S100390_v1c01150).
  D-Glyceraldehyde 3-phosphate => 3-Phospho-D-glycerate. D-Glyceraldehyde 3-phosphate + NADP+ + H2O <=> 3-Phospho-D-glycerate + NADPH + H+ (R01058, EC 1.2.1.9). Catalysed by glyceraldehyde-3-phosphate dehydrogenase (NADP+): gapN (S100390_v1c03700).
  D-Fructose 1,6-bisphosphate => D-Fructose 6-phosphate. D-Fructose 1,6-bisphosphate + H2O <=> D-Fructose 6-phosphate + Orthophosphate (R00762, EC 3.1.3.11). Catalysed by fructose-1,6-bisphosphatase II: glpX (S100390_v1c09180).
  alpha-D-Glucose 6-phosphate <=> beta-D-Fructose 6-phosphate (R02740, EC 5.3.1.9). Catalysed by glucose-6-phosphate isomerase: pgi.
  alpha-D-Ribose 1-phosphate <=> D-Ribose 5-phosphate (R01057, EC 5.4.2.2). Catalysed by phosphoglucomutase: manB (S100390_v1c02700).
  2-Deoxy-D-ribose 5-phosphate <=> D-Glyceraldehyde 3-phosphate. 2-Deoxy-D-ribose 5-phosphate <=> D-Glyceraldehyde 3-phosphate + Acetaldehyde (R01066, EC 4.1.2.4). Catalysed by deoxyribose-phosphate aldolase: deoC (S100390_v1c08110).

The pathway described above: Pentose phosphate pathway - Spiroplasma sp. NBRC 100390
KEGG pathway sprn00030
Class: Metabolism > Carbohydrate metabolism

## Modules complete in this genome
  PRPP biosynthesis, ribose-5P => PRPP (M00005)
